# Peptidoglycan biosynthesis - Dickeya poaceiphila
KEGG pathway dic00550
Organism: Dickeya poaceiphila (Prokaryotes > Bacteria > Enterobacteria > Dickeya)
The steps and any description are KEGG's general ones. This genome's genes are matched to them by orthology.
Class: Metabolism > Glycan biosynthesis and metabolism

[Reactions]
* UDP-N-acetyl-alpha-D-glucosamine => UDP-N-acetyl-3-(1-carboxyvinyl)-D-glucosamine. Phosphoenolpyruvate + UDP-N-acetyl-alpha-D-glucosamine <=> UDP-N-acetyl-3-(1-carboxyvinyl)-D-glucosamine + Orthophosphate (R00660, EC 2.5.1.7). Catalysed by UDP-N-acetylglucosamine 1-carboxyvinyltransferase: murA (Dpoa569_003655).
* UDP-N-acetyl-3-(1-carboxyvinyl)-D-glucosamine => UDP-N-acetylmuramate. UDP-N-acetylmuramate + NAD+ <=> UDP-N-acetyl-3-(1-carboxyvinyl)-D-glucosamine + NADH + H+ (R03191, EC 1.3.1.98). Catalysed by UDP-N-acetylmuramate dehydrogenase: murB (Dpoa569_000189).
* UDP-N-acetylmuramate => UDP-N-acetylmuramoyl-L-alanine. ATP + UDP-N-acetylmuramate + L-Alanine <=> ADP + Orthophosphate + UDP-N-acetylmuramoyl-L-alanine (R03193, EC 6.3.2.8). Catalysed by UDP-N-acetylmuramate--alanine ligase: murC (Dpoa569_000605).
* UDP-N-acetylmuramoyl-L-alanine => UDP-N-acetylmuramoyl-L-alanyl-D-glutamate. ATP + UDP-N-acetylmuramoyl-L-alanine + D-Glutamate <=> ADP + Orthophosphate + UDP-N-acetylmuramoyl-L-alanyl-D-glutamate (R02783, EC 6.3.2.9). Catalysed by UDP-N-acetylmuramoylalanine--D-glutamate ligase: murD (Dpoa569_000602).
* UDP-N-acetylmuramoyl-L-alanyl-gamma-D-glutamyl-L-lysine + D-Alanyl-D-alanine => UDPMurNAc(oyl-L-Ala-D-gamma-Glu-L-Lys-D-Ala-D-Ala). ATP + UDP-N-acetylmuramoyl-L-alanyl-gamma-D-glutamyl-L-lysine + D-Alanyl-D-alanine <=> ADP + Orthophosphate + UDPMurNAc(oyl-L-Ala-D-gamma-Glu-L-Lys-D-Ala-D-Ala) (R04573, EC 6.3.2.10). Catalysed by UDP-N-acetylmuramoyl-tripeptide--D-alanyl-D-alanine ligase: murF (Dpoa569_000600).
* UDPMurNAc(oyl-L-Ala-D-gamma-Glu-L-Lys-D-Ala-D-Ala) + di-trans,poly-cis-Undecaprenyl phosphate => MurAc(oyl-L-Ala-D-gamma-Glu-L-Lys-D-Ala-D-Ala)-diphospho-undecaprenol. UDPMurNAc(oyl-L-Ala-D-gamma-Glu-L-Lys-D-Ala-D-Ala) + di-trans,poly-cis-Undecaprenyl phosphate <=> UMP + MurAc(oyl-L-Ala-D-gamma-Glu-L-Lys-D-Ala-D-Ala)-diphospho-undecaprenol (R05629, EC 2.7.8.13). Catalysed by phospho-N-acetylmuramoyl-pentapeptide-transferase: mraY (Dpoa569_000601).
* MurAc(oyl-L-Ala-D-gamma-Glu-L-Lys-D-Ala-D-Ala)-diphospho-undecaprenol => Undecaprenyl-diphospho-N-acetylmuramoyl-(N-acetylglucosamine)-L-alanyl-gamma-D-glutamyl-L-lysyl-D-alanyl-D-alanine. MurAc(oyl-L-Ala-D-gamma-Glu-L-Lys-D-Ala-D-Ala)-diphospho-undecaprenol + UDP-N-acetyl-alpha-D-glucosamine <=> Undecaprenyl-diphospho-N-acetylmuramoyl-(N-acetylglucosamine)-L-alanyl-gamma-D-glutamyl-L-lysyl-D-alanyl-D-alanine + UDP (R05662, EC 2.4.1.227). Catalysed by UDP-N-acetylglucosamine--N-acetylmuramyl-(pentapeptide) pyrophosphoryl-undecaprenol N-acetylglucosamine transferase: murG (Dpoa569_000604).
* UDP-N-acetylmuramoyl-L-alanyl-D-glutamate => UDP-N-acetylmuramoyl-L-alanyl-gamma-D-glutamyl-meso-2,6-diaminopimelate. ATP + UDP-N-acetylmuramoyl-L-alanyl-D-glutamate + meso-2,6-Diaminoheptanedioate <=> ADP + Orthophosphate + UDP-N-acetylmuramoyl-L-alanyl-gamma-D-glutamyl-meso-2,6-diaminopimelate (R02788, EC 6.3.2.13). Catalysed by UDP-N-acetylmuramoyl-L-alanyl-D-glutamate--2,6-diaminopimelate ligase: murE (Dpoa569_000599).
* UDP-N-acetylmuramoyl-L-alanyl-gamma-D-glutamyl-meso-2,6-diaminopimelate + D-Alanyl-D-alanine => UDP-N-acetylmuramoyl-L-alanyl-D-glutamyl-6-carboxy-L-lysyl-D-alanyl-D-alanine. ATP + UDP-N-acetylmuramoyl-L-alanyl-gamma-D-glutamyl-meso-2,6-diaminopimelate + D-Alanyl-D-alanine <=> ADP + Orthophosphate + UDP-N-acetylmuramoyl-L-alanyl-D-glutamyl-6-carboxy-L-lysyl-D-alanyl-D-alanine (R04617, EC 6.3.2.10). Catalysed by UDP-N-acetylmuramoyl-tripeptide--D-alanyl-D-alanine ligase: murF.
* UDP-N-acetylmuramoyl-L-alanyl-D-glutamyl-6-carboxy-L-lysyl-D-alanyl-D-alanine + di-trans,poly-cis-Undecaprenyl phosphate => Undecaprenyl-diphospho-N-acetylmuramoyl-L-alanyl-D-glutamyl-meso-2,6-diaminopimeloyl-D-alanyl-D-alanine. UDP-N-acetylmuramoyl-L-alanyl-D-glutamyl-6-carboxy-L-lysyl-D-alanyl-D-alanine + di-trans,poly-cis-Undecaprenyl phosphate <=> UMP + Undecaprenyl-diphospho-N-acetylmuramoyl-L-alanyl-D-glutamyl-meso-2,6-diaminopimeloyl-D-alanyl-D-alanine (R05630, EC 2.7.8.13). Catalysed by phospho-N-acetylmuramoyl-pentapeptide-transferase: mraY.
* Undecaprenyl-diphospho-N-acetylmuramoyl-L-alanyl-D-glutamyl-meso-2,6-diaminopimeloyl-D-alanyl-D-alanine => Undecaprenyl-diphospho-N-acetylmuramoyl-(N-acetylglucosamine)-L-alanyl-D-glutamyl-meso-2,6-diaminopimeloyl-D-alanyl-D-alanine. Undecaprenyl-diphospho-N-acetylmuramoyl-L-alanyl-D-glutamyl-meso-2,6-diaminopimeloyl-D-alanyl-D-alanine + UDP-N-acetyl-alpha-D-glucosamine <=> Undecaprenyl-diphospho-N-acetylmuramoyl-(N-acetylglucosamine)-L-alanyl-D-glutamyl-meso-2,6-diaminopimeloyl-D-alanyl-D-alanine + UDP (R05032, EC 2.4.1.227). Catalysed by UDP-N-acetylglucosamine--N-acetylmuramyl-(pentapeptide) pyrophosphoryl-undecaprenol N-acetylglucosamine transferase: murG.
* UDP-N-acetyl-3-(1-carboxyvinyl)-D-glucosamine => UDP-N-acetylmuramate. UDP-N-acetylmuramate + NADP+ <=> UDP-N-acetyl-3-(1-carboxyvinyl)-D-glucosamine + NADPH + H+ (R03192, EC 1.3.1.98). Catalysed by UDP-N-acetylmuramate dehydrogenase: murB.
* D-Alanine <=> D-Alanyl-D-alanine. ATP + 2 D-Alanine <=> ADP + Orthophosphate + D-Alanyl-D-alanine (R01150, EC 6.3.2.4). Catalysed by D-alanine-D-alanine ligase: ddlA (Dpoa569_003213).
* trans,trans-Farnesyl diphosphate => di-trans,poly-cis-Undecaprenyl diphosphate. trans,trans-Farnesyl diphosphate + 8 Isopentenyl diphosphate <=> di-trans,poly-cis-Undecaprenyl diphosphate + 8 Diphosphate (R06447, EC 2.5.1.31). Catalysed by undecaprenyl diphosphate synthase: ispU (Dpoa569_002789).
* di-trans,poly-cis-Undecaprenyl diphosphate => di-trans,poly-cis-Undecaprenyl phosphate. di-trans,poly-cis-Undecaprenyl diphosphate + H2O <=> di-trans,poly-cis-Undecaprenyl phosphate + Orthophosphate (R05627, EC 3.6.1.27). Catalysed by undecaprenyl-diphosphatase: Dpoa569_000765.

[Other genes on the map]
* mtgA (Dpoa569_003640): monofunctional biosynthetic peptidoglycan transglycosylase [K03814; EC 2.4.99.28]
* mrcA (Dpoa569_000347): peptidoglycan glycosyltransferase/peptidoglycan DD-transpeptidase MrcA [K05366; EC 2.4.99.28, 3.4.16.4]
* mrcB (Dpoa569_000847): bifunctional glycosyl transferase/transpeptidase [K05365; EC 2.4.99.28, 3.4.16.4]
* Dpoa569_002594: peptidoglycan DD-transpeptidase MrdA [K05515; EC 3.4.16.4]
* Dpoa569_000598: peptidoglycan glycosyltransferase FtsI [K03587; EC 3.4.16.4]
* ftsI (Dpoa569_002428): peptidoglycan glycosyltransferase FtsI [K03587; EC 3.4.16.4]
* Dpoa569_002155: serine-type D-Ala-D-Ala carboxypeptidase [K07258; EC 3.4.16.4]
* dacA (Dpoa569_002597): D-alanyl-D-alanine carboxypeptidase DacA [K07258; EC 3.4.16.4]
* dacB (Dpoa569_003343): serine-type D-Ala-D-Ala carboxypeptidase [K07259; EC 3.4.16.4, 3.4.21.-]
